L-methionine biosynthesis via salvage pathway in Lingula anatina

Class: Amino-acid biosynthesis. Proteins placed by automatic annotation (unreviewed entries).

Sub-pathway: S-methyl-5-thio-alpha-D-ribose 1-phosphate from S-methyl-5'-thioadenosine (phosphorylase route)
Step 1 of 1: S-methyl-5'-thioadenosine phosphorylase (EC 2.4.2.28). Genes: LOC106171009 (A0A1S3J9K6)
  S-methyl-5'-thioadenosine + phosphate = 5-(methylsulfanyl)-alpha-D-ribose 1-phosphate + adenine [RHEA:11852]

Sub-pathway: L-methionine from S-methyl-5-thio-alpha-D-ribose 1-phosphate
Step 1 of 6: S-methyl-5-thioribose-1-phosphate isomerase (EC 5.3.1.23). Genes: LOC106175273 (A0A1S3JQI4)
  5-(methylsulfanyl)-alpha-D-ribose 1-phosphate = 5-(methylsulfanyl)-D-ribulose 1-phosphate [RHEA:19989]
Step 5 of 6: acireductone dioxygenase (Ni(2+)-requiring) (EC 1.13.11.53); acireductone dioxygenase (Fe(2+)-requiring) (EC 1.13.11.54). Genes: LOC106152669 (A0A1S3H8K2), LOC106159202 (A0A1S3HXY6)
  1,2-dihydroxy-5-(methylsulfanyl)pent-1-en-3-one + O2 = 3-(methylsulfanyl)propanoate + CO + formate + 2 H(+) [RHEA:14161]
  1,2-dihydroxy-5-(methylsulfanyl)pent-1-en-3-one + O2 = 4-methylsulfanyl-2-oxobutanoate + formate + 2 H(+) [RHEA:24504]
Step 5 of 6: acireductone dioxygenase (Fe(2+)-requiring) (EC 1.13.11.54); acireductone dioxygenase (Ni(2+)-requiring) (EC 1.13.11.53). Genes: LOC106159202 (A0A1S3I0J9), LOC106161531 (A0A1S3I6Z2), LOC106178379 (A0A1S3K3J2)
  1,2-dihydroxy-5-(methylsulfanyl)pent-1-en-3-one + O2 = 4-methylsulfanyl-2-oxobutanoate + formate + 2 H(+) [RHEA:24504]
  1,2-dihydroxy-5-(methylsulfanyl)pent-1-en-3-one + O2 = 3-(methylsulfanyl)propanoate + CO + formate + 2 H(+) [RHEA:14161]
